Amino sugar and nucleotide sugar metabolism in Companilactobacillus allii
Subsystem of Lactobacillus sp. WiKim39 strain WiKim39 (Tjmoutinho/Lactobacillus), a genome-scale metabolic model of Companilactobacillus allii. It holds 13 reactions and 15 genes.
The model file names no subsystems; reactions are grouped by the subsystem or pathway that their identifiers have in BiGG, VMH, KEGG or MetaCyc, so a group may be only a fragment of its pathway.

1. N-Acetylneuraminate pyruvate-lyase (N-acetyl-D-mannosamine-forming) (rxn01322_c), EC 2.7.1.59, 4.1.3.3, 4.2.1.66
   Neu5Ac <=> Pyruvate + N-Acetyl-D-mannosamine  (cytosol)
   Genes: 1847728_._3_._peg_._647 or 1847728_._3_._peg_._647

2. ATP:N-acyl-D-mannosamine 6-phosphotransferase (rxn01951_c), EC 2.7.1.60
   ATP + N-Acetyl-D-mannosamine <=> ADP + H+ + N-Acetylmannosamine 6-phosphate  (cytosol)
   Genes: 1847728_._3_._peg_._291 or 1847728_._3_._peg_._650 or 1847728_._3_._peg_._900

3. N-Acetyl-D-glucosamine 6-phosphate 2-epimerase (rxn01506_c), EC 5.1.3.9
   N-Acetyl-D-glucosamine 6-phosphate <=> N-Acetylmannosamine 6-phosphate  (cytosol)
   Genes: 1847728_._3_._peg_._648

4. CDP-3,6-dideoxy-D-glucose 2-epimerase (rxn02975_c), EC 5.1.3.10
   CDPparatose <=> CDPtyvelose  (cytosol)
   Genes: 1847728_._3_._peg_._1237

5. UDP-N-acetylmuramate:NADP+ oxidoreductase (rxn02285_c), EC 1.1.1.158, 1.3.1.98
   NADP + UDP-MurNAc <=> NADPH + H+ + UDP-N-acetylglucosamine enolpyruvate  (cytosol)
   Genes: 1847728_._3_._peg_._1469

6. Phosphoenolpyruvate:UDP-N-acetyl-D-glucosamine 1-carboxyvinyl-transferase (rxn00461_c), EC 2.5.1.7
   UDP-N-acetylglucosamine + Phosphoenolpyruvate <=> Phosphate + UDP-N-acetylglucosamine enolpyruvate  (cytosol)
   Genes: 1847728_._3_._peg_._202 or 1847728_._3_._peg_._2259

7. Acetyl-CoA:D-glucosamine-1-phosphate N-acetyltransferase (rxn03638_c), EC 2.3.1.157
   Acetyl-CoA + D-Glucosamine1-phosphate => CoA + H+ + N-Acetyl-D-glucosamine1-phosphate  (cytosol)
   Genes: 1847728_._3_._peg_._215 and 1847728_._3_._peg_._215

8. UTP:N-acetyl-alpha-D-glucosamine-1-phosphate uridylyltransferase (rxn00293_c), EC 2.7.7.23
   UTP + N-Acetyl-D-glucosamine1-phosphate <=> PPi + UDP-N-acetylglucosamine  (cytosol)
   Genes: (1847728_._3_._peg_._215 and 1847728_._3_._peg_._215) or 1847728_._3_._peg_._733

9. UDP-N-acetyl-D-glucosamine 2-epimerase (rxn00292_c), EC 3.2.1.183, 5.1.3.14
   H2O + UDP-N-acetylglucosamine => UDP + N-Acetyl-D-mannosamine  (cytosol)
   Genes: 1847728_._3_._peg_._1237

10. UDP-N-acetyl-D-glucosamine 4-epimerase (rxn00295_c), EC 5.1.3.2, 5.1.3.7
   UDP-N-acetylglucosamine <=> UDP-N-acetyl-D-galactosamine  (cytosol)
   Genes: 1847728_._3_._peg_._1811

11. UDP-N-acetyl-D-glucosamine 2-epimerase (rxn00297_c), EC 5.1.3.14
   UDP-N-acetylglucosamine <=> UDP-N-acetyl-D-mannosamine  (cytosol)
   Genes: 1847728_._3_._peg_._1237

12. D-Glucosamine 1-phosphate 1,6-phosphomutase (rxn01485_c), EC 5.4.2.10
   D-Glucosamine1-phosphate <=> D-Glucosamine phosphate  (cytosol)
   Genes: 1847728_._3_._peg_._1414 or 1847728_._3_._peg_._1473

13. D-glucosamine-6-phosphate aminohydrolase (ketol isomerizing) (rxn00552_c), EC 3.5.99.6
   H2O + D-Glucosamine phosphate => NH3 + D-fructose-6-phosphate  (cytosol)
   Genes: 1847728_._3_._peg_._582

Genes: 1847728_._3_._peg_._647, 1847728_._3_._peg_._1237, 1847728_._3_._peg_._1811, 1847728_._3_._peg_._291, 1847728_._3_._peg_._650, 1847728_._3_._peg_._900, 1847728_._3_._peg_._582, 1847728_._3_._peg_._648, 1847728_._3_._peg_._1469, 1847728_._3_._peg_._202, 1847728_._3_._peg_._2259, 1847728_._3_._peg_._215, 1847728_._3_._peg_._1414, 1847728_._3_._peg_._1473, 1847728_._3_._peg_._733